Aromatic Compound degradation in Sphingomonas taxi ATCC 55669
Subsystem of EMBL GEMs Sphingomonas taxi ATCC 55669, a genome-scale metabolic model of Sphingomonas taxi ATCC 55669. It holds 5 reactions and 4 genes.
The model file names no subsystems; reactions are grouped by the subsystem or pathway that their identifiers have in BiGG, VMH, KEGG or MetaCyc, so a group may be only a fragment of its pathway.

reaction | equation | compartment | EC | gene rule | PMID
BSCT: Benzoylsuccinyl-CoA thiolase | CoA + 4 H+ + O-Succinylbenzoyl-CoA <-> Succinyl-CoA + Benzoyl-CoA | cytosol | - | - | -
SUCBZT1: Succinyl:benzoate CoA transferase | 4 H+ + Succinyl-CoA + Benzoate <-> Succinate + Benzoyl-CoA | cytosol | - | WP_081974253.1 | -
SUCBZT2: Succinyl:4-hydroxybenzoate CoA transferase | 4-Hydroxybenzoate + Succinyl-CoA <-> Succinate + 4 hydroxybenoyl CoA | cytosol | - | WP_081974253.1 | -
4HBZR: 4-hydroxybenzoylCoA reducatse | 6 H+ + 4 hydroxybenoyl CoA + Ferredoxin (reduced form 4:2) -> H2O + Benzoyl-CoA + Ferredoxin (oxidized form 4:2) | cytosol | - | WP_038658335.1 and WP_038665666.1 and WP_038665669.1 | -
CREStex: P-cresol transport vis diffusion (extra-organism to periplasm) | P-Cresol [periplasm] <-> P-Cresol [extracellular space] | several | - | - | -